# ABC transporters - Bacillus caldolyticus
KEGG pathway bcal02010
Organism: Bacillus caldolyticus (Prokaryotes > Bacteria > Bacilli > Geobacillus)
Derived from the reference map by orthology, which does not show that the pathway is active here.
Class: Environmental Information Processing > Membrane transport

## Interactions and regulation (reference wiring, genes placed by orthology)
- Orthophosphate is linked to the complex of CWI35_16125 [pstB] + pstA + pstC + CWI35_10860 [pstS]/CWI35_16085 [pstS] (relation type not given).
- L-Glutamine is linked to the complex of CWI35_10775 [glnQ] + CWI35_10780 [glnP] + CWI35_10785 [glnH] (relation type not given).
- Alkanesulfonate is linked to the complex of ssuB + ssuC + CWI35_11865 [ssuA]/CWI35_14800 [ssuA]/CWI35_14815 [ssuA] (relation type not given).
- L-Aspartate/L-Glutamate/L-Glutamine is linked to the complex of CWI35_00515 [peb1A] + CWI35_00505 [peb1B]/CWI35_00510 [peb1B] + CWI35_00520 [peb1C] (relation type not given).
- Spermidine/Putrescine is linked to the complex of CWI35_06535 [potA] + CWI35_06530 [potB] + CWI35_06525 [potC] + CWI35_06520 [potD] (relation type not given).
- Molybdate is linked to the complex of modB + modA (relation type not given).
- Bacitracin is linked to the complex of CWI35_16715 [bceA] + CWI35_16710 [bceB] (relation type not given).
- Maltose/Maltodextrin is linked to CWI35_07020 [msmX] (relation type not given).
- Betaine/Choline/L-Proline is linked to the complex of CWI35_08650 [opuA] + CWI35_08655 [opuBD] + CWI35_08645 [opuC] (relation type not given).
- Galactose oligosaccharide/Cyclomaltodextrin/Maltodextrin is linked to the complex of CWI35_07020 [msmX] + CWI35_06620 [ganQ] + CWI35_06625 [ganP] + CWI35_06630 [cycB] (relation type not given).
- L-Valine/L-Leucine/L-Isoleucine is linked to the complex of livF/CWI35_13110 [livF] + livG + CWI35_01790 [livM]/CWI35_12895 [livM]/CWI35_13100 [livM] + CWI35_01795 [livH]/CWI35_12890 [livH]/CWI35_13095 [livH] + CWI35_01775 [livK]/CWI35_12885 [livK]/CWI35_13090 [livK] (relation type not given).
- Melibiose/Raffinose/Isomaltotriose is linked to CWI35_07020 [msmX] (relation type not given).
- Mannitol/D-Sorbitol is linked to CWI35_07020 [msmX] (relation type not given).
- D-Methionine is linked to the complex of CWI35_11850 [metN]/CWI35_13010 [metN] + CWI35_11845 [metI]/CWI35_13015 [metI] + CWI35_11840 [metQ]/CWI35_13020 [metQ] (relation type not given).
- Urea is linked to the complex of urtE + urtD + urtC + urtB + urtA (relation type not given).
- Sucrose/Maltose/alpha,alpha-Trehalose is linked to CWI35_07020 [msmX] (relation type not given).
- Oligopeptide is linked to the complex of CWI35_06120 [oppF] + CWI35_06125 [oppD] + CWI35_06130 [oppC] + CWI35_06135 [oppB] + CWI35_06140 [oppA] (relation type not given).
- alpha,alpha-Trehalose/Maltose is linked to the complex of CWI35_17900 [thuG] + CWI35_17895 [thuF] + CWI35_17890 [thuE] (relation type not given).
- Cellobiose is linked to CWI35_07020 [msmX] (relation type not given).
- alpha-1,5-L-Arabinobiose/alpha-1,5-L-Arabinotriose/alpha-1,5-L-Arabinotetraose is linked to CWI35_07020 [msmX] (relation type not given).
- Chitobiose is linked to CWI35_07020 [msmX] (relation type not given).
- D-Glucose/D-Mannose is linked to the complex of CWI35_07020 [msmX] + CWI35_11825 [gtsC] + CWI35_11820 [gtsB] + CWI35_11815 [gtsA] (relation type not given).
- Adenosine/Inosine/Uridine is linked to the complex of CWI35_03825 [bmpA] + CWI35_03805 [nupC] + CWI35_03815 [nupA] + CWI35_03810 [nupB] (relation type not given).
- Zinc cation is linked to the complex of CWI35_16045 [znuC] + CWI35_16050 [znuB] + CWI35_13905 [znuA] (relation type not given).
- Biotin is linked to CWI35_12925 [bioY] (relation type not given).
- Biotin is linked to the complex of CWI35_07085 [ecfT]/CWI35_09705 [ecfT] + CWI35_09715 [ecfA1] + CWI35_12925 [bioY] + CWI35_09710 [ecfA2] (relation type not given).
- sn-Glycerol 3-phosphate is linked to the complex of CWI35_00315 [ugpC] + CWI35_00325 [ugpE] + CWI35_00320 [ugpA] + CWI35_00330 [ugpB] (relation type not given).

## Genes
- CWI35_11865: sulfonate ABC transporter substrate-binding protein [K15553]
- CWI35_14800: sulfonate ABC transporter substrate-binding protein [K15553]
- CWI35_14815: aliphatic sulfonate ABC transporter substrate-binding protein [K15553]
- ssuC (CWI35_14805): aliphatic sulfonate ABC transporter permease [K15554]
- ssuB (CWI35_14810): aliphatic sulfonate ABC transporter ATP-binding protein [K15555; EC 7.6.2.14]
- modA (CWI35_14700): molybdate ABC transporter substrate-binding protein [K02020]
- modB (CWI35_06300): molybdate ABC transporter permease subunit [K02018]
- CWI35_06520: spermidine/putrescine ABC transporter substrate-binding protein [K11069]
- CWI35_06525: ABC transporter permease [K11070]
- CWI35_06530: ABC transporter permease [K11071]
- CWI35_06535: spermidine/putrescine ABC transporter ATP-binding protein [K11072; EC 7.6.2.11]
- CWI35_08645: glycine/betaine ABC transporter substrate-binding protein [K05845]
- CWI35_08655: ABC transporter permease [K05846]
- CWI35_08650: osmoprotectant [K05847; EC 7.6.2.9]
- CWI35_07020: sn-glycerol-3-phosphate ABC transporter ATP-binding protein UgpC [K10112; EC 7.5.2.-]
- CWI35_06630: ABC transporter substrate-binding protein [K15770]
- CWI35_06625: sugar ABC transporter permease [K15771]
- CWI35_06620: sugar ABC transporter permease [K15772]
- CWI35_17890: ABC transporter substrate-binding protein [K10236]
- CWI35_17895: ABC transporter permease [K10237]
- CWI35_17900: sugar ABC transporter permease [K10238]
- CWI35_03825: BMP family ABC transporter substrate-binding protein [K07335]
- CWI35_03810: ABC transporter permease [K23535]
- CWI35_03805: ABC transporter permease [K23536]
- CWI35_03815: ABC transporter ATP-binding protein [K23537]
- CWI35_11815: ABC transporter substrate-binding protein [K17315]
- CWI35_11820: sugar ABC transporter permease [K17316]
- CWI35_11825: ABC transporter permease [K17317]
- CWI35_00330: ABC transporter substrate-binding protein [K05813]
- CWI35_00320: glycerol-3-phosphate ABC transporter permease [K05814]
- CWI35_00325: carbohydrate ABC transporter permease [K05815]
- CWI35_00315: ABC transporter ATP-binding protein [K05816; EC 7.6.2.10]
- CWI35_10860: phosphate ABC transporter substrate-binding protein [K02040]
- CWI35_16085: phosphate-binding protein [K02040]
- pstC (CWI35_10855): phosphate ABC transporter permease subunit PstC [K02037]
- pstC (CWI35_16090): phosphate ABC transporter permease subunit PstC [K02037]
- pstA (CWI35_10850): phosphate ABC transporter, permease protein PstA [K02038]
- pstA (CWI35_16095): phosphate ABC transporter, permease protein PstA [K02038]
- CWI35_16125: phosphate ABC transporter ATP-binding protein [K02036; EC 7.3.2.1]
- CWI35_10785: basic amino acid ABC transporter substrate-binding protein [K10036]
- CWI35_10780: amino acid ABC transporter permease [K10037]
- CWI35_10775: amino acid ABC transporter ATP-binding protein [K10038; EC 7.4.2.1]
- CWI35_00515: amino acid ABC transporter substrate-binding protein [K10039]
- CWI35_00505: glutamine ABC transporter permease [K10040]
- CWI35_00510: glutamine ABC transporter permease [K10040]
- CWI35_00520: amino acid ABC transporter ATP-binding protein [K10041; EC 7.4.2.1]
- CWI35_01775: ethanolamine utilization protein EutJ [K01999]
- CWI35_12885: ABC transporter substrate-binding protein [K01999]
- CWI35_13090: ethanolamine utilization protein EutJ [K01999]
- CWI35_01795: branched-chain amino acid ABC transporter permease [K01997]
- CWI35_12890: branched-chain amino acid ABC transporter permease [K01997]
- CWI35_13095: branched-chain amino acid ABC transporter permease [K01997]
- CWI35_01790: branched-chain amino acid ABC transporter permease [K01998]
- CWI35_12895: branched-chain amino acid ABC transporter permease [K01998]
- CWI35_13100: branched-chain amino acid ABC transporter permease [K01998]
- livG (CWI35_01785): ABC transporter ATP-binding protein [K01995]
- livG (CWI35_12900): ABC transporter ATP-binding protein [K01995]
- livG (CWI35_13105): ABC transporter ATP-binding protein [K01995]
- livF (CWI35_01780): ABC transporter ATP-binding protein [K01996]
- livF (CWI35_12905): ABC transporter ATP-binding protein [K01996]
- CWI35_13110: ABC transporter ATP-binding protein [K01996]
- CWI35_11840: hypothetical protein [K02073]
- CWI35_13020: methionine ABC transporter substrate-binding protein [K02073]
- CWI35_11845: methionine ABC transporter permease [K02072]
- CWI35_13015: ABC transporter permease [K02072]
- CWI35_11850: methionine ABC transporter ATP-binding protein [K02071]
- CWI35_13010: methionine import ATP-binding protein MetN [K02071]
- urtA (CWI35_00645): urea ABC transporter substrate-binding protein [K11959]
- urtB (CWI35_00650): urea ABC transporter permease subunit UrtB [K11960]
- urtC (CWI35_00655): urea ABC transporter permease subunit UrtC [K11961]
- urtD (CWI35_00660): urea ABC transporter ATP-binding protein UrtD [K11962]
- urtE (CWI35_00665): urea ABC transporter ATP-binding subunit UrtE [K11963]
- CWI35_06140: peptide ABC transporter substrate-binding protein [K15580]
- CWI35_06135: ABC transporter permease [K15581]
- CWI35_06130: ABC transporter permease [K15582]
- CWI35_06125: ABC transporter ATP-binding protein [K15583]
- CWI35_06120: ABC transporter ATP-binding protein [K10823]
- CWI35_13905: adhesin [K09815]
- CWI35_16050: metal ABC transporter permease [K09816]
- CWI35_16045: ABC transporter ATP-binding protein [K09817; EC 7.2.2.20]
- CWI35_12925: biotin transporter BioY [K03523]
- CWI35_07085: energy-coupling factor transporter transmembrane protein EcfT [K16785]
- CWI35_09705: energy-coupling factor transporter transmembrane protein EcfT [K16785]
- CWI35_09715: energy-coupling factor transporter ATPase [K16786; EC 7.-.-.-]
- CWI35_09710: energy-coupling factor transporter ATPase [K16787; EC 7.-.-.-]
- CWI35_16710: bacitracin ABC transporter permease [K11632]
- CWI35_16715: ABC transporter ATP-binding protein [K11631]
- CWI35_08665: lantibiotic immunity ABC transporter MutE/EpiE family permease subunit [K20491]
- CWI35_08670: lantibiotic immunity ABC transporter MutG family permease subunit [K20492]
- CWI35_08660: lantibiotic ABC transporter ATP-binding protein [K20490]
- CWI35_12435: ABC transporter permease [K09811]
- ftsE (CWI35_12430): cell division ATP-binding protein FtsE [K09812]
- CWI35_02010: multidrug ABC transporter permease [K16919]
- CWI35_02015: ABC transporter ATP-binding protein [K16921]
- CWI35_03540: multidrug ABC transporter permease/ATP-binding protein [K18889]
- CWI35_03535: multidrug ABC transporter ATP-binding protein [K18890]
- CWI35_01960: ABC transporter ATP-binding protein [K18887]
- CWI35_01955: multidrug ABC transporter ATP-binding protein [K18888]
